# Protein homeostasis > ubiquitin-proteasome system > N-degron pathways > Ac/N-degron pathway > Doa10 E3 ubiquitin ligase complex

Organism: Solanum tuberosum
Source: MapMan bin assignment (Mercator4 v7, UniTato)

Protein homeostasis > ubiquitin-proteasome system > N-degron pathways > Ac/N-degron pathway > Doa10 E3 ubiquitin ligase complex > E3 ubiquitin ligase component *(Doa10) (1):
Soltu.DM.01G047290

Protein homeostasis > ubiquitin-proteasome system > N-degron pathways > Ac/N-degron pathway > Doa10 E3 ubiquitin ligase complex > E2 ubiquitin-conjugating component *(Ubc32) (1):
Soltu.DM.12G001640

Identifier: 19.2.1.1.1
Parent bin: Protein homeostasis > ubiquitin-proteasome system > N-degron pathways > Ac/N-degron pathway
Child terms with annotated genes: Protein homeostasis > ubiquitin-proteasome system > N-degron pathways > Ac/N-degron pathway > Doa10 E3 ubiquitin ligase complex > E3 ubiquitin ligase component *(Doa10) (1); Protein homeostasis > ubiquitin-proteasome system > N-degron pathways > Ac/N-degron pathway > Doa10 E3 ubiquitin ligase complex > E2 ubiquitin-conjugating component *(Ubc32) (1)
